Organism: Rhodococcus coprophilus. Proteins placed by automatic annotation (unreviewed entries).

Sub-pathway: glycine from L-serine
Step 1 of 1: glycine hydroxymethyltransferase (EC 2.1.2.1). Genes: glyA (NCTC10994_01566, A0A2X4U7R9)
  (6R)-5,10-methylene-5,6,7,8-tetrahydrofolate + glycine + H2O = (6S)-5,6,7,8-tetrahydrofolate + L-serine [RHEA:15481]

Pathway: glycine biosynthesis (amino-acid biosynthesis) in Rhodococcus coprophilus.
